Organism: Physcomitrium patens
Source: MapMan bin assignment (PLAZA 5.0)

ATG9-2-18 complex (11):
LOC112287765 LOC112283452 LOC112290625 LOC112294604 LOC112282690 LOC112273485 LOC112284232 LOC112278235 LOC112285850 LOC112275965 LOC112276600

ATG9-transport factor (2):
LOC112276024, LOC112288724

MapMan bin: Protein homeostasis > autophagy > phagophore expansion > membrane shuttling
Identifier: 19.3.3.5
Parent bin: Protein homeostasis > autophagy > phagophore expansion
Child terms with annotated genes: Protein homeostasis > autophagy > phagophore expansion > membrane shuttling > ATG9-2-18 membrane-recruiting complex (11); Protein homeostasis > autophagy > phagophore expansion > membrane shuttling > ATG9-transport factor (ATG27) (2)
